A KEGG organism pathway
Organism: Crossiella sp. CA-258035 (Prokaryotes > Bacteria > Actinomycetota > Crossiella)
Derived from the reference map by orthology, which does not show that the pathway is active here.

Reactions
* 1-Acyl-sn-glycerol 3-phosphate => Phosphatidate. Phosphatidate + CoA <=> 1-Acyl-sn-glycerol 3-phosphate + Acyl-CoA (R02241, EC 2.3.1.51). Catalysed by 1-acyl-sn-glycerol-3-phosphate acyltransferase: N8J89_06870, N8J89_09455, N8J89_12560.
* 1,2-Diacyl-sn-glycerol => Triacylglycerol. Triacylglycerol + CoA <=> 1,2-Diacyl-sn-glycerol + Acyl-CoA (R02251, EC 2.3.1.20). Catalysed by wax synthase / diacylglycerol O-acyltransferase: N8J89_04930.
* sn-Glycerol 3-phosphate => Glycerol. sn-Glycerol 3-phosphate + H2O <=> Glycerol + Orthophosphate (R00841, EC 3.1.3.21). Catalysed by glycerol-1-phosphatase: N8J89_31800, N8J89_32250.
* Glycerol => sn-Glycerol 3-phosphate. ATP + Glycerol <=> ADP + sn-Glycerol 3-phosphate (R00847, EC 2.7.1.30). Catalysed by glycerol kinase: glpK (N8J89_04355).
* 1,2-Diacyl-sn-glycerol => Phosphatidate. ATP + 1,2-Diacyl-sn-glycerol <=> ADP + Phosphatidate (R02240, EC 2.7.1.107). Catalysed by diacylglycerol kinase (ATP): N8J89_27290.
* Digalactosyl-diacylglycerol => 1,2-Diacyl-3-beta-D-galactosyl-sn-glycerol. Digalactosyl-diacylglycerol + H2O <=> 1,2-Diacyl-3-beta-D-galactosyl-sn-glycerol + D-Galactose (R04470, EC 3.2.1.22). Catalysed by alpha-galactosidase: N8J89_05855, N8J89_09875, N8J89_12355, N8J89_15070, N8J89_17395.
* Glycerone => Glycerone phosphate. Phosphoenolpyruvate + Glycerone <=> Pyruvate + Glycerone phosphate (R01012, EC 2.7.1.121). Catalysed by phosphoenolpyruvate---glycerone phosphotransferase subunit DhaK: dhaK (N8J89_35060); phosphoenolpyruvate---glycerone phosphotransferase subunit DhaL: dhaL (N8J89_35055); phosphoenolpyruvate---glycerone phosphotransferase subunit DhaM: dhaM (N8J89_35050).
* D-Glyceraldehyde <=> D-Glycerate. D-Glyceraldehyde + NAD+ + H2O <=> D-Glycerate + NADH + H+ (R01752, EC 1.2.1.3). Catalysed by aldehyde dehydrogenase (NAD+): N8J89_04220, N8J89_13260.
* D-Glycerate => 2-Phospho-D-glycerate. D-Glycerate + ATP <=> 2-Phospho-D-glycerate + ADP (R08572, EC 2.7.1.165). Catalysed by glycerate 2-kinase: N8J89_00310, N8J89_09230.

Name of this pathway: Glycerolipid metabolism - Crossiella sp. CA-258035
KEGG pathway cros00561
Class: Metabolism > Lipid metabolism
